Clusters of the STRING functional association network
Organism: Oryza meridionalis
Each line gives the genes, then the name.

A0A0E0BZH7, A0A0E0C042, A0A0E0C1V3, A0A0E0C495, A0A0E0C934, A0A0E0CF06, A0A0E0CJK1, A0A0E0D9K3, A0A0E0DA28, A0A0E0DIS5, A0A0E0DKW4, A0A0E0DKX9, A0A0E0DNE2, A0A0E0DTE4, A0A0E0DYK5, A0A0E0E3D9, A0A0E0EC68, A0A0E0ENJ7, A0A0E0ENK5, A0A0E0EVI9, A0A0E0F202, A0A0E0F6C8, A0A0E0F8I5 -> Mixed, incl. Apoptotic protease-activating factors, helical domain, and Drought induced 19 protein (Di19), zinc-binding
A0A0E0BZH7, A0A0E0C042, A0A0E0C1V3, A0A0E0C495, A0A0E0C934, A0A0E0CF06, A0A0E0CJK1, A0A0E0D9K3, A0A0E0DA28, A0A0E0DKX9, A0A0E0DTE4, A0A0E0DYK5, A0A0E0E3D9, A0A0E0ENJ7, A0A0E0ENK5, A0A0E0EVI9, A0A0E0F202, A0A0E0F6C8 -> Mixed, incl. Apoptotic protease-activating factors, helical domain, and Drought induced 19 protein (Di19), zinc-binding
A0A0E0BZH7, A0A0E0C042, A0A0E0C1V3, A0A0E0C495, A0A0E0CF06, A0A0E0D9K3, A0A0E0DKX9, A0A0E0DTE4, A0A0E0ENJ7, A0A0E0ENK5, A0A0E0F202 -> Mostly uncharacterized, incl. Drought induced 19 protein (Di19), zinc-binding, and DRM complex
A0A0E0BZH7, A0A0E0C495, A0A0E0CF06, A0A0E0ENK5, A0A0E0F202 -> Mixed, incl. DRM complex, and Protein kinase inhibitor activity
A0A0E0DIS5, A0A0E0DKW4, A0A0E0DNE2, A0A0E0EC68, A0A0E0F8I5 -> Mixed, incl. Divergent subfamily of APPLE domains, and EamA domain
A0A0E0CJ71, A0A0E0CJP8, A0A0E0CMT7, A0A0E0CSH9, A0A0E0D1R7, A0A0E0D6A2, A0A0E0DK76, A0A0E0DY26, A0A0E0E1S1, A0A0E0EE32, A0A0E0EI24, A0A0E0EZM9 -> Mixed, incl. Domain of unknown function (DUF4535), and Tetratricopeptide repeat
A0A0E0CMT7, A0A0E0D6A2, A0A0E0DK76, A0A0E0E1S1, A0A0E0EI24, A0A0E0EZM9 -> Mixed, incl. Domain of unknown function (DUF4535), and rRNA (guanine) methyltransferase activity
A0A0E0BW88, A0A0E0C189, A0A0E0C571, A0A0E0CEG6, A0A0E0CGL9, A0A0E0CGS8, A0A0E0CNK3, A0A0E0CS12, A0A0E0CS44, A0A0E0CSE8, A0A0E0CVT7, A0A0E0CWD6, A0A0E0CZG3, A0A0E0D082, A0A0E0D3P4, A0A0E0D7W6, A0A0E0D947, A0A0E0DFH8, A0A0E0DFM5, A0A0E0DG39, A0A0E0DSG2, A0A0E0DUT1, A0A0E0DWK7, A0A0E0DYN3, A0A0E0E2S1, A0A0E0E4K2, A0A0E0E7K1, A0A0E0EEA9, A0A0E0EEC5, A0A0E0EET9, A0A0E0EKT4, A0A0E0EMS2, A0A0E0EMX4, A0A0E0EMX6, A0A0E0ESW8, A0A0E0EYT2, A0A0E0F7M9, A0A0E0FE37, A0A0E0FEI4 -> Mostly uncharacterized, incl. Transcription factor IBH1-like, and PORR family
A0A0E0BW88, A0A0E0C189, A0A0E0C571, A0A0E0CEG6, A0A0E0CGL9, A0A0E0CNK3, A0A0E0CS12, A0A0E0CS44, A0A0E0CVT7, A0A0E0CWD6, A0A0E0CZG3, A0A0E0D082, A0A0E0D7W6, A0A0E0DFH8, A0A0E0DFM5, A0A0E0DG39, A0A0E0DSG2, A0A0E0DUT1, A0A0E0DWK7, A0A0E0DYN3, A0A0E0E4K2, A0A0E0EEA9, A0A0E0EEC5, A0A0E0EKT4, A0A0E0EMS2, A0A0E0EMX4, A0A0E0EMX6, A0A0E0EYT2, A0A0E0F7M9, A0A0E0FEI4 -> Mostly uncharacterized, incl. PORR family, and Metallothionein, family 15, plant
A0A0E0BW88, A0A0E0C571, A0A0E0CEG6, A0A0E0CGL9, A0A0E0CNK3, A0A0E0CS44, A0A0E0CWD6, A0A0E0CZG3, A0A0E0D082, A0A0E0D7W6, A0A0E0DFH8, A0A0E0DFM5, A0A0E0DG39, A0A0E0DSG2, A0A0E0DUT1, A0A0E0DWK7, A0A0E0DYN3, A0A0E0E4K2, A0A0E0EEC5, A0A0E0EMS2, A0A0E0EYT2, A0A0E0F7M9 -> Mostly uncharacterized, incl. PORR family, and Protein of unknown function (DUF1645)
A0A0E0CEG6, A0A0E0CGL9, A0A0E0CS44, A0A0E0CWD6, A0A0E0D7W6, A0A0E0DFH8, A0A0E0DG39, A0A0E0DSG2, A0A0E0DWK7, A0A0E0EMS2, A0A0E0EYT2 -> Mixed, incl. PORR family, and Regulation of triglyceride catabolic process
A0A0E0CEG6, A0A0E0CGL9, A0A0E0CS44, A0A0E0CWD6, A0A0E0DG39, A0A0E0EMS2 -> Mixed, incl. Protein of unknown function DUF1666, and PORR family
A0A0E0BW88, A0A0E0C571, A0A0E0CZG3, A0A0E0DFM5, A0A0E0EEC5 -> Protein of unknown function (DUF1645), and PADRE domain
A0A0E0C189, A0A0E0CS12, A0A0E0CVT7, A0A0E0EEA9, A0A0E0EKT4, A0A0E0EMX4, A0A0E0EMX6, A0A0E0FEI4 -> Mixed, incl. Metallothionein, family 15, plant, and Constitutive expression of pathogenesis-related genes 5
A0A0E0CSE8, A0A0E0E2S1, A0A0E0EET9, A0A0E0ESW8, A0A0E0FE37 -> Mixed, incl. Regulation of vasculature development, and E3 ubiquitin-protein ligase ZNF598/Hel2
A0A0E0CC81, A0A0E0CIC2, A0A0E0CQ92, A0A0E0CRU5, A0A0E0CX18, A0A0E0D0A7, A0A0E0D1K2, A0A0E0D2B4, A0A0E0D3E0, A0A0E0DEU3, A0A0E0DI15, A0A0E0DP56, A0A0E0DQ37, A0A0E0E780, A0A0E0ECH3, A0A0E0EXF0, A0A0E0F1Q9, A0A0E0F1R4, A0A0E0F6I3, A0A0E0F738, A0A0E0FBB7, A0A0E0FD14 -> Mostly uncharacterized, incl. PLASTID TRANSCRIPTIONALLY ACTIVE protein 6, and Constitutive expression of pathogenesis-related genes 5
A0A0E0CC81, A0A0E0CQ92, A0A0E0CRU5, A0A0E0CX18, A0A0E0D0A7, A0A0E0D1K2, A0A0E0D2B4, A0A0E0D3E0, A0A0E0DEU3, A0A0E0DP56, A0A0E0DQ37, A0A0E0E780, A0A0E0ECH3, A0A0E0EXF0, A0A0E0F1Q9, A0A0E0F1R4, A0A0E0FD14 -> Mostly uncharacterized, incl. PLASTID TRANSCRIPTIONALLY ACTIVE protein 6, and Constitutive expression of pathogenesis-related genes 5
A0A0E0CQ92, A0A0E0CRU5, A0A0E0D0A7, A0A0E0D2B4, A0A0E0D3E0, A0A0E0DP56, A0A0E0DQ37, A0A0E0E780, A0A0E0F1Q9, A0A0E0F1R4, A0A0E0FD14 -> Mixed, incl. PLASTID TRANSCRIPTIONALLY ACTIVE protein 6, and Dormancy/auxin associated protein
A0A0E0CRU5, A0A0E0D0A7, A0A0E0D3E0, A0A0E0DP56, A0A0E0DQ37, A0A0E0F1Q9 -> Mixed, incl. PLASTID TRANSCRIPTIONALLY ACTIVE protein 6, and Dormancy/auxin associated protein
A0A0E0CQ92, A0A0E0D2B4, A0A0E0E780, A0A0E0F1R4, A0A0E0FD14 -> Mixed, incl. PLASTID TRANSCRIPTIONALLY ACTIVE protein 6, and Chloroplast rRNA processing
A0A0E0CC81, A0A0E0CX18, A0A0E0D1K2, A0A0E0DEU3, A0A0E0ECH3, A0A0E0EXF0 -> Mixed, incl. Constitutive expression of pathogenesis-related genes 5, and AT-rich interactive domain-containing protein 4
A0A0E0CIC2, A0A0E0DI15, A0A0E0F6I3, A0A0E0F738, A0A0E0FBB7 -> Mixed, incl. Starch grain, and PAP_fibrillin
A0A0E0C960, A0A0E0CG57, A0A0E0CXS9, A0A0E0DKQ3, A0A0E0EP63 -> Mixed, incl. Coactivator CBP, KIX domain superfamily, and DNA methylase, N-6 adenine-specific, conserved site
A0A0E0C093, A0A0E0C0C6, A0A0E0C5L7, A0A0E0C7Y8, A0A0E0C8E5, A0A0E0CIQ2, A0A0E0CN29, A0A0E0CPM9, A0A0E0CQA4, A0A0E0CQQ1, A0A0E0CS92, A0A0E0CW56, A0A0E0CW67, A0A0E0CXA2, A0A0E0CZE7, A0A0E0D8G6, A0A0E0DBB9, A0A0E0DCN1, A0A0E0DCP1, A0A0E0DEU2, A0A0E0DY99, A0A0E0E2D0, A0A0E0E896, A0A0E0EEQ5, A0A0E0EMV7, A0A0E0EV01, A0A0E0EX94, A0A0E0EY37, A0A0E0EYY7, A0A0E0F6A4 -> Mostly uncharacterized, incl. BAG family molecular chaperone regulator 5/6/7/8, and LURP-one-related
A0A0E0C7Y8, A0A0E0CQA4, A0A0E0CQQ1, A0A0E0CS92, A0A0E0CW56, A0A0E0CZE7, A0A0E0D8G6, A0A0E0DCN1, A0A0E0DCP1, A0A0E0DEU2, A0A0E0DY99, A0A0E0EEQ5, A0A0E0EMV7, A0A0E0EX94, A0A0E0EY37 -> Mixed, incl. LURP-one-related, and BAG family molecular chaperone regulator 5/6/7/8
A0A0E0C043, A0A0E0CCY8, A0A0E0CZZ9, A0A0E0EZ82, A0A0E0FBZ1 -> Mixed, incl. Plant myosin class VIII, motor domain, and Domain of unknown function DUF4408
A0A0E0CQA4, A0A0E0CW56, A0A0E0CZE7, A0A0E0DCP1, A0A0E0DY99, A0A0E0EY37 -> Mixed, incl. Proline-rich nuclear receptor coactivator motif, and Protein of unknown function (DUF1218)
A0A0E0C7Y8, A0A0E0CQQ1, A0A0E0CS92, A0A0E0EMV7, A0A0E0EX94 -> BAG family molecular chaperone regulator 5/6/7/8, and Transaminase activity
A0A0E0C093, A0A0E0C0C6, A0A0E0C5L7, A0A0E0C8E5, A0A0E0CIQ2, A0A0E0CN29, A0A0E0CPM9, A0A0E0CW67, A0A0E0CXA2, A0A0E0DBB9, A0A0E0E2D0, A0A0E0E896, A0A0E0EV01, A0A0E0EYY7, A0A0E0F6A4 -> Mostly uncharacterized, incl. Protein PHYTOCHROME KINASE SUBSTRATE, and Positive regulation of autophagy
A0A0E0C5L7, A0A0E0CN29, A0A0E0CPM9, A0A0E0CW67, A0A0E0EV01 -> Mixed, incl. Smr domain, and Protein of unknown function (DUF1645)
A0A0E0C093, A0A0E0C8E5, A0A0E0CIQ2, A0A0E0CXA2, A0A0E0E2D0 -> Mixed, incl. Positive regulation of autophagy, and Myosin-binding protein
A0A0E0BWR8, A0A0E0CGA3, A0A0E0D953, A0A0E0DVU8, A0A0E0EL05 -> Mixed, incl. Cleavage inducing molecular chaperone, and Peptidase M41-like
A0A0E0BXB9, A0A0E0CIP0, A0A0E0CMF4, A0A0E0CRK1, A0A0E0CYV8, A0A0E0D3M6, A0A0E0DJV0, A0A0E0DYU1, A0A0E0DZG6, A0A0E0E2G1 -> Mixed, incl. Transcription factor FAMA/SPEECHLESS/MUTE, and Casparian strip membrane protein/CASP-like protein
A0A0E0BXB9, A0A0E0CMF4, A0A0E0CRK1, A0A0E0CYV8, A0A0E0DZG6 -> Pepsin-like domain, and Casparian strip membrane protein/CASP-like protein
A0A0E0CIP0, A0A0E0D3M6, A0A0E0DJV0, A0A0E0DYU1, A0A0E0E2G1 -> Transcription factor FAMA/SPEECHLESS/MUTE, and Pentacotripeptide-repeat region of PRORP
A0A0E0C753, A0A0E0C862, A0A0E0CYW4, A0A0E0D8R4, A0A0E0DTX2 -> Mixed, incl. EF hand, and Protein phosphatase 1 binding
A0A0E0C0A3, A0A0E0C0C5, A0A0E0C0X0, A0A0E0C5T2, A0A0E0C602, A0A0E0CD44, A0A0E0CKT1, A0A0E0CLS5, A0A0E0CNF8, A0A0E0CRE7, A0A0E0CT26, A0A0E0CZI6, A0A0E0D6H6, A0A0E0D9K6, A0A0E0DFX9, A0A0E0DGS2, A0A0E0DIW5, A0A0E0DRJ7, A0A0E0DZA0, A0A0E0DZG7, A0A0E0E7T4, A0A0E0E809, A0A0E0ENP7, A0A0E0F0U5 -> Mixed, incl. Regulation of microtubule cytoskeleton organization, and NudC family
A0A0E0C0A3, A0A0E0C0C5, A0A0E0C5T2, A0A0E0CNF8, A0A0E0CRE7, A0A0E0CT26, A0A0E0CZI6, A0A0E0D6H6, A0A0E0DFX9, A0A0E0DIW5, A0A0E0DRJ7, A0A0E0DZA0, A0A0E0DZG7, A0A0E0E7T4 -> Mixed, incl. NudC family, and Negative regulation of microtubule depolymerization
A0A0E0C0A3, A0A0E0C0C5, A0A0E0CZI6, A0A0E0D6H6, A0A0E0DRJ7, A0A0E0DZA0 -> Mixed, incl. Microtubule minus-end, and rDNA protrusion
A0A0E0C5T2, A0A0E0CNF8, A0A0E0CRE7, A0A0E0DFX9, A0A0E0E7T4 -> NudC family, and Negative regulation of microtubule depolymerization
